Type IV secretion system in Pseudobutyrivibrio xylanivorans MA3014

Genome GCF_008935055.1 (Clostridia); 3 of 18 orthologous groups present.

- VirB4, Type IV secretion system ATPase VirB4 (COG3451): FXF36_RS10440 (WP_151623835.1, 796 aa)
- VirD4, Type IV secretion/DNA transfer system ATPase VirD4/TraG/TraD (COG3505): FXF36_RS10415 (WP_151623833.1, 589 aa)
- TraF, Type IV secretion/DNA transfer system protease TraF (COG4959): FXF36_RS12090 (WP_151625785.1, 177 aa)
Not found in this genome: VirB1 (COG6031), VirB2 (COG3838), VirB3 (COG3702), VirB5 (COG6032), VirB6 (COG3704), VirB7 (COG6033), VirB8 (COG3736), VirB9 (COG3504), VirB10 (COG2948), VirB11 (COG0630), VirD2 (COG3843), VirJ (COG3946), TrbD (COG5268), TrbF (COG3701), TrbL (COG3846)
